One subsystem of AGORA2 Geimonas aurantiaca T 27, a genome-scale metabolic model of Geimonas aurantiaca T 27, version 2.01: 6 reactions and 13 genes.
Reactions are grouped by the subsystem they have in other AGORA2 strains.

1. Acetoacetyl Coenzyme A:Acetate Coa-Transferase, EC 6.2.1.16
   Acetoacetate + ATP + CoA -> Acetoacetyl-CoA + AMP + Diphosphate  (cytoplasm)
   Genes: GAU_RS10955 or (unknown gene and (GAU_RS21775 or GAU_RS21770 or GAU_RS03325 or GAU_RS01775))

2. Methylmalonyl-CoA mutase, EC 5.4.99.2
   Succinyl-CoA <-> (R)-methylmalonyl-CoA(5-)  (cytoplasm)
   Genes: GAU_RS10815 or GAU_RS07440

3. methylmalonyl-CoA epimerase, EC 5.1.99.1
   (R)-methylmalonyl-CoA(5-) <-> (S)-methylmalonyl-CoA(5-)  (cytoplasm)
   Genes: GAU_RS06370

4. Acetate Coenzyme A Ligase (ADP-Forming), EC 6.2.1.13
   ATP + CoA + Propionate -> ADP + phosphate + Propanoyl-CoA  (cytoplasm)
   Genes: unknown gene and (GAU_RS13365 or GAU_RS16700 or GAU_RS16310)

5. Phosphate acetyltransferase, EC 2.3.1.8
   phosphate + Propanoyl-CoA -> CoA + Propanoyl phosphate  (cytoplasm)
   Genes: GAU_RS09680

6. Propionate kinase, EC 2.7.2.1
   ADP + Propanoyl phosphate <-> ATP + Propionate  (cytoplasm)
   Genes: GAU_RS11435

Subsystem: Propanoate metabolism